Organism: Ignatzschineria ureiclastica. Proteins placed by automatic annotation (unreviewed entries).

Sub-pathway: (S)-dihydroorotate from bicarbonate
Step 1 of 3: carbamoyl-phosphate synthase (glutamine-hydrolyzing) (EC 6.3.5.5); carbamoyl-phosphate synthase (ammonia) (EC 6.3.4.16). Genes: carB (DC083_02515, A0A2U2AHE2)
  hydrogencarbonate + L-glutamine + 2 ATP + H2O = carbamoyl phosphate + L-glutamate + 2 ADP + phosphate + 2 H(+) [RHEA:18633]
  hydrogencarbonate + NH4(+) + 2 ATP = carbamoyl phosphate + 2 ADP + phosphate + 2 H(+) [RHEA:18029]

Sub-pathway: orotate from (S)-dihydroorotate (quinone route)
Step 1 of 1: dihydroorotate dehydrogenase (quinone) (EC 1.3.5.2). Genes: pyrD (DC083_09505, A0A2U2ACZ2)
  (S)-dihydroorotate + a quinone = orotate + a quinol [RHEA:30187]

Sub-pathway: UMP from orotate
Step 1 of 2: orotate phosphoribosyltransferase (EC 2.4.2.10). Genes: pyrE (DC083_09295, A0A2U2AD49)
  orotidine 5'-phosphate + diphosphate = orotate + 5-phospho-alpha-D-ribose 1-diphosphate [RHEA:10380]
Step 2 of 2: orotidine-5'-phosphate decarboxylase (EC 4.1.1.23). Genes: pyrF (DC083_09290, A0A2U2ACV6)
  orotidine 5'-phosphate + H(+) = UMP + CO2 [RHEA:11596]

Pathway: UMP biosynthesis via de novo pathway (pyrimidine metabolism) in Ignatzschineria ureiclastica.
